# Amino acid metabolism > biosynthesis > aspartate family > aspartate-derived amino acids > methionine > transsulfuration pathway

Organism: Actinidia chinensis
Source: MapMan bin assignment (PLAZA 5.0)

Amino acid metabolism > biosynthesis > aspartate family > aspartate-derived amino acids > methionine > transsulfuration pathway > cystathionine gamma-synthase (2):
- Actinidia26229
- Actinidia26230

Identifier: 4.1.2.2.6.1
Parent bin: Amino acid metabolism > biosynthesis > aspartate family > aspartate-derived amino acids > methionine
Child terms with annotated genes: Amino acid metabolism > biosynthesis > aspartate family > aspartate-derived amino acids > methionine > transsulfuration pathway > cystathionine gamma-synthase (2)
